Lelliottia_amnigena_S32_bc32__testmultiplegenomes_RAST_fbamodel_SEED_model (TheMEMOLab/SalmonMicrobialGenomeAtlas_SMGA): molybdenum cofactor biosynthesis
Organism: Lelliottia amnigena
6 reactions and 6 genes.
The model file names no subsystems; reactions are grouped by the subsystem or pathway that their identifiers have in BiGG, VMH, KEGG or MetaCyc, so a group may be only a fragment of its pathway.

reaction | equation | compartment | EC | gene rule | PMID
rxn21729_c0: adenylyltransferase and sulfurtransferase MOCS3 | PPi + Carboxyadenylated-MPT-synthases -> ATP + MPT Synthases | cytosol_0 | 2.7.7.80 | Lelliottia_amnigena_S32_bc32__testmultiplegenomes.RAST.CDS.998 | -
rxn24830_c0: thiocarboxylated molybdopterin synthase cyclic pyranopterin monophosphate sulfurtransferase | Molybdopterin + 2 MPT Synthases -> H2O + 8-amino-2,12,12-trihydroxy-4,4a,5a,6,9,10,11,11a,12,12a-decahydro-[1,3,2]dioxaphosphinino[4',5':5,6]pyrano[3,2-g]pteridine 2-oxide + 2 Thiocarboxylated-MPT-synthases | cytosol_0 | 2.8.1.12 | Lelliottia_amnigena_S32_bc32__testmultiplegenomes.RAST.CDS.1048 | -
rxn45996_c0 | H2O + (8S)-3',8-cyclo-7,8-dihydroguanosine 5'-triphosphate <-> PPi + 8-amino-2,12,12-trihydroxy-4,4a,5a,6,9,10,11,11a,12,12a-decahydro-[1,3,2]dioxaphosphinino[4',5':5,6]pyrano[3,2-g]pteridine 2-oxide | cytosol_0 | 4.6.1.17 | Lelliottia_amnigena_S32_bc32__testmultiplegenomes.RAST.CDS.1050 | -
rxn45425_c0 | S-Adenosyl-L-methionine + GTP + A(H2) <-> L-Methionine + H+ + 5'-Deoxyadenosine + an oxidized electron carrier + (8S)-3',8-cyclo-7,8-dihydroguanosine 5'-triphosphate | cytosol_0 | 4.1.99.22 | Lelliottia_amnigena_S32_bc32__testmultiplegenomes.RAST.CDS.1052 | -
rxn16574_c0: ATP:molybdopterin adenylyltransferase | ATP + Molybdopterin <-> PPi + 5'-O-{[({[(5aR,8R,9aR)-2-amino-4-oxo-6-sulfanyl-7-sulfido-3,5,5a,8,9a,10-hexahydro-4H-pyrano[3,2-g]pteridin-8-yl]methoxy}phosphinato)oxy]phosphinato}adenosine | cytosol_0 | 2.7.7.75 | Lelliottia_amnigena_S32_bc32__testmultiplegenomes.RAST.CDS.1849 | -
rxn16583_c0: adenylyl molybdopterin molybdate molybdate transferase AMP forming | H+ + Molybdate + 5'-O-{[({[(5aR,8R,9aR)-2-amino-4-oxo-6-sulfanyl-7-sulfido-3,5,5a,8,9a,10-hexahydro-4H-pyrano[3,2-g]pteridin-8-yl]methoxy}phosphinato)oxy]phosphinato}adenosine -> H2O + AMP + Mo-molybdopterin | cytosol_0 | 2.10.1.1 | Lelliottia_amnigena_S32_bc32__testmultiplegenomes.RAST.CDS.997 | -